L-cysteine biosynthesis in Phytophthora fragariae

Class: Amino-acid biosynthesis. Proteins placed by automatic annotation (unreviewed entries).

Sub-pathway: L-cysteine from L-homocysteine and L-serine
Step 1 of 2: cystathionine beta-synthase (EC 4.2.1.22). Genes: PF005_g15620 (A0A6A3XFH3), PF005_g8401 (A0A6A3YHH2)
  L-homocysteine + L-serine = L,L-cystathionine + H2O [RHEA:10112]
